Pathway: Chagas disease - Mandrillus leucophaeus (drill)
KEGG pathway mleu05142
Organism: Mandrillus leucophaeus (drill) (Eukaryotes > Animals > Mammals > Primates)
Projected from a reference pathway through KEGG orthologs, so not all of it need apply to this organism.
Class: Human Diseases > Infectious disease: parasitic

Interactions and regulation (reference wiring, genes placed by orthology)
- TLR4 indirectly activates TICAM1.
- TICAM1 indirectly induces expression of IFNB1, CCL5 and CCL2.
- IFNG activates IFNGR1/IFNGR2.
- IFNGR1/IFNGR2 indirectly activates NOS2.
- TNF activates TNFRSF1A.
- TNFRSF1A indirectly activates NOS2.
- The complex of TLR6 + TLR2 activates MYD88.
- MYD88 activates IRAK1/IRAK4.
- MYD88 indirectly activates NOS2.
- IRAK1/IRAK4 activates TRAF6.
- TRAF6 indirectly activates MAP2K4 and IKBKG/CHUK/IKBKB.
- TRAF6 indirectly activates MAPK3/MAPK1 and MAPK11 group (MAPK11, MAPK12, MAPK14, MAPK13) by phosphorylation.
- MAP2K4 activates MAPK9/MAPK8/MAPK10 by phosphorylation.
- MAPK9/MAPK8/MAPK10 activates FOS/JUN by phosphorylation.
- FOS/JUN induces expression of IFNB1, CCL5, CCL2, TNF, IL12A/IL12B, IL6, CXCL8 and CCL3/105533617 [CCL3].
- MAPK11 group activates FOS/JUN.
- MAPK11 group indirectly activates PPP2R1A group (PPP2R1A, PPP2R1B, PPP2R2D, PPP2R2A, PPP2R2B, PPP2R2C, PPP2CA, PPP2CB).
- PPP2R1A group inhibits IRAK1/IRAK4 by dephosphorylation.
- MAPK3/MAPK1 activates FOS/JUN.
- IKBKG/CHUK/IKBKB phosphorylates NFKBIA.
- NFKBIA dissociates from NFKB1/RELA.
- NFKB1/RELA activates PPP2R1A group.
- NFKB1/RELA induces expression of IL1B.
- TLR9 activates MYD88.
- CALR/105534939 [CALR] inhibits C1QA/C1QB/C1QC.
- IL10 indirectly inhibits NOS2.
- TGFB1/TGFB2/TGFB3 indirectly inhibits NOS2.
- 105551749 [ACE]/105551750 [ACE]/105551751 [ACE] inhibits KNG1.
- KNG1 activates BDKRB2.
- BDKRB2 activates GNAQ group (GNAQ, GNA11, GNA14, GNA15).
- GNAQ group indirectly activates PLCB2 group (PLCB2, PLCB3, PLCB1, PLCB4).
- GNAI3 group (GNAI3, GNAI1, GNAI2, GNAO1) indirectly activates PLCB2 group.
- GNAL/105548339 [GNAS]/105548340 [GNAS] indirectly activates 105541972 [ADCY1].
- PIK3R3 group (PIK3R3, PIK3R1, PIK3R2, PIK3CA, PIK3CD, PIK3CB) activates AKT3/AKT1/AKT2 via Phosphatidylinositol-3,4,5-trisphosphate.
- FASLG activates FAS.
- FAS activates 105544509 [FADD]/105544531 [FADD].
- 105544509 [FADD]/105544531 [FADD] activates CASP8.
- 105544509 [FADD]/105544531 [FADD] binds CFLAR.
- CFLAR inhibits CASP8.
- TNFRSF1A indirectly activates 105544509 [FADD]/105544531 [FADD].
- The complex of TGFBR1 + TGFBR2 activates SMAD2 by phosphorylation.
- SMAD2 induces expression of SERPINE1.
- FAS indirectly activates CASP8.
- CASP8 indirectly activates NFKBIA.
- NFKB1/RELA induces expression of IL2.
- The complex of 105533563 [TRBV] group (105533563 [TRBV], 105546604 [TRBV], 105546662 [TRBV], 105546668 [TRBV]) + CD3D group (CD3D, CD3E, CD3G, CD247) indirectly activates CASP8.

Genes
- PIK3CA (105539923): phosphatidylinositol 4,5-bisphosphate 3-kinase catalytic subunit alpha isoform [K00922; EC 2.7.1.153]
- PIK3CD (105549588): phosphatidylinositol 4,5-bisphosphate 3-kinase catalytic subunit delta isoform [K00922; EC 2.7.1.153]
- PIK3CB (105552763): phosphatidylinositol 4,5-bisphosphate 3-kinase catalytic subunit beta isoform [K00922; EC 2.7.1.153]
- 105551749: angiotensin-converting enzyme-like [K01283; EC 3.4.15.1]
- 105551750: angiotensin-converting enzyme-like [K01283; EC 3.4.15.1]
- 105551751: LOW QUALITY PROTEIN: angiotensin-converting enzyme-like [K01283; EC 3.4.15.1]
- 105544509: FAS-associated death domain protein [K02373]
- 105544531: FAS-associated death domain protein [K02373]
- NFKB1 (105548314): nuclear factor NF-kappa-B p105 subunit isoform X1 [K02580]
- PIK3R3 (105531763): phosphatidylinositol 3-kinase regulatory subunit gamma isoform X1 [K02649]
- PIK3R1 (105543389): phosphatidylinositol 3-kinase regulatory subunit alpha isoform X1 [K02649]
- PIK3R2 (105547376): phosphatidylinositol 3-kinase regulatory subunit beta [K02649]
- TNF (105554159): tumor necrosis factor [K03156]
- TNFRSF1A (105541778): tumor necrosis factor receptor superfamily member 1A [K03158]
- TRAF6 (105534673): TNF receptor-associated factor 6 [K03175; EC 2.3.2.27]
- PPP2R1A (105528891): serine/threonine-protein phosphatase 2A 65 kDa regulatory subunit A alpha isoform [K03456]
- PPP2R1B (105537397): serine/threonine-protein phosphatase 2A 65 kDa regulatory subunit A beta isoform isoform X1 [K03456]
- KNG1 (105527869): kininogen-1 isoform X1 [K03898]
- BDKRB2 (105547899): B2 bradykinin receptor isoform X1 [K03916]
- SERPINE1 (105543353): plasminogen activator inhibitor 1 isoform X1 [K03982]
- C1QA (105529431): complement C1q subcomponent subunit A [K03986]
- C1QB (105529433): complement C1q subcomponent subunit B [K03987]
- C1QC (105529432): complement C1q subcomponent subunit C isoform X1 [K03988]
- C3 (105530124): complement C3 [K03990]
- PPP2R2D (105540292): serine/threonine-protein phosphatase 2A 55 kDa regulatory subunit B delta isoform isoform X1 [K04354]
- PPP2R2A (105542334): serine/threonine-protein phosphatase 2A 55 kDa regulatory subunit B alpha isoform isoform X1 [K04354]
- PPP2R2B (105554910): serine/threonine-protein phosphatase 2A 55 kDa regulatory subunit B beta isoform isoform X1 [K04354]
- PPP2R2C (105555283): protein phosphatase 2, regulatory subunit B, gamma isoform X1 [K04354]
- MAPK3 (105541405): mitogen-activated protein kinase 3 isoform X1 [K04371; EC 2.7.11.24]
- MAPK1 (105544764): mitogen-activated protein kinase 1 [K04371; EC 2.7.11.24]
- FOS (105540805): proto-oncogene c-Fos isoform X1 [K04379]
- PPP2CA (105531324): serine/threonine-protein phosphatase 2A catalytic subunit alpha isoform [K04382; EC 3.1.3.16]
- PPP2CB (105537996): serine/threonine-protein phosphatase 2A catalytic subunit beta isoform [K04382; EC 3.1.3.16]
- TGFBR2 (105543507): TGF-beta receptor type-2 [K04388; EC 2.7.11.30]
- FASLG (105554126): tumor necrosis factor ligand superfamily member 6 isoform X1 [K04389]
- FAS (105552455): tumor necrosis factor receptor superfamily member 6 isoform X1 [K04390]
- CASP8 (105535422): caspase-8 isoform X1 [K04398; EC 3.4.22.61]
- MAP2K4 (105528792): dual specificity mitogen-activated protein kinase kinase 4 isoform X1 [K04430; EC 2.7.12.2]
- MAPK9 (105537274): mitogen-activated protein kinase 9 isoform X1 [K04440; EC 2.7.11.24]
- MAPK8 (105547365): mitogen-activated protein kinase 8 [K04440; EC 2.7.11.24]
- MAPK10 (105554734): mitogen-activated protein kinase 10 isoform X1 [K04440; EC 2.7.11.24]
- MAPK11 (105543603): mitogen-activated protein kinase 11 [K04441; EC 2.7.11.24]
- MAPK12 (105543619): mitogen-activated protein kinase 12 [K04441; EC 2.7.11.24]
- MAPK14 (105544221): mitogen-activated protein kinase 14 isoform X1 [K04441; EC 2.7.11.24]
- MAPK13 (105544400): mitogen-activated protein kinase 13 [K04441; EC 2.7.11.24]
- JUN (105534921): transcription factor AP-1 [K04448]
- AKT3 (105540494): RAC-gamma serine/threonine-protein kinase isoform X1 [K04456; EC 2.7.11.1]
- AKT1 (105541755): RAC-alpha serine/threonine-protein kinase [K04456; EC 2.7.11.1]
- AKT2 (105542359): RAC-beta serine/threonine-protein kinase [K04456; EC 2.7.11.1]
- CHUK (105537745): inhibitor of nuclear factor kappa-B kinase subunit alpha [K04467; EC 2.7.11.10]
- SMAD2 (105531149): mothers against decapentaplegic homolog 2 isoform X1 [K04500]
- IL1B (105530451): interleukin-1 beta isoform X1 [K04519]
- GNAO1 (105533439): guanine nucleotide-binding protein G(o) subunit alpha isoform X1 [K04534]
- GNAI3 (105530947): guanine nucleotide-binding protein G(k) subunit alpha [K04630]
- GNAI1 (105543912): guanine nucleotide-binding protein G(i) subunit alpha-1 [K04630]
- GNAI2 (105548989): guanine nucleotide-binding protein G(i) subunit alpha-2 isoform X1 [K04630]
- 105548339: guanine nucleotide-binding protein G(s) subunit alpha isoforms XLas isoform X1 [K04632]
- 105548340: neuroendocrine secretory protein 55 [K04632]
- GNAL (105542395): guanine nucleotide-binding protein G(olf) subunit alpha [K04633]
- GNAQ (105542500): guanine nucleotide-binding protein G(q) subunit alpha [K04634]
- GNA11 (105530008): guanine nucleotide-binding protein subunit alpha-11 [K04635]
- GNA14 (105542502): guanine nucleotide-binding protein subunit alpha-14 [K04636]
- GNA15 (105530009): guanine nucleotide-binding protein subunit alpha-15 [K04637]
- TGFBR1 (105549297): TGF-beta receptor type-1 [K04674; EC 2.7.11.30]
- IFNG (105537103): interferon gamma [K04687]
- CFLAR (105535425): CASP8 and FADD-like apoptosis regulator [K04724]
- MYD88 (105553429): myeloid differentiation primary response protein MyD88 isoform X1 [K04729]
- IRAK1 (105555370): interleukin-1 receptor-associated kinase 1 [K04730; EC 2.7.11.1]
- IRAK4 (105553446): interleukin-1 receptor-associated kinase 4 isoform X1 [K04733; EC 2.7.11.1]
- NFKBIA (105550156): NF-kappa-B inhibitor alpha isoform X1 [K04734]
- RELA (105528449): transcription factor p65 isoform X1 [K04735]
- IFNGR1 (105538544): interferon gamma receptor 1 [K05132]
- IFNGR2 (105553170): interferon gamma receptor 2 [K05133]
- IL6 (105534984): interleukin-6 isoform X1 [K05405]
- IL12A (105552064): interleukin-12 subunit alpha isoform X1 [K05406]
- 105533617: C-C motif chemokine 3 [K05408]
- CCL3 (105553345): C-C motif chemokine 3 [K05408]
- IFNB1 (105545746): interferon beta [K05415]
- IL12B (105529523): interleukin-12 subunit beta [K05425]
- IL2 (105538406): interleukin-2 [K05429]
- IL10 (105554609): interleukin 10 [K05443]
- TICAM1 (105530039): TIR domain-containing adapter molecule 1 [K05842]
- PLCB2 (105546224): 1-phosphatidylinositol 4,5-bisphosphate phosphodiesterase beta-2 [K05858; EC 3.1.4.11]
- PLCB3 (105549095): 1-phosphatidylinositol 4,5-bisphosphate phosphodiesterase beta-3 isoform X1 [K05858; EC 3.1.4.11]
- PLCB1 (105552818): 1-phosphatidylinositol 4,5-bisphosphate phosphodiesterase beta-1 [K05858; EC 3.1.4.11]
- PLCB4 (105553023): 1-phosphatidylinositol 4,5-bisphosphate phosphodiesterase beta-4 [K05858; EC 3.1.4.11]
- CD3D (105528217): T-cell surface glycoprotein CD3 delta chain isoform X1 [K06450]
- CD3E (105528216): T-cell surface glycoprotein CD3 epsilon chain [K06451]
- CD3G (105528218): LOW QUALITY PROTEIN: T-cell surface glycoprotein CD3 gamma chain [K06452]
- CD247 (105539575): T-cell surface glycoprotein CD3 zeta chain isoform X1 [K06453]
- IKBKB (105554929): inhibitor of nuclear factor kappa-B kinase subunit beta [K07209; EC 2.7.11.10]
- IKBKG (105534277): LOW QUALITY PROTEIN: NF-kappa-B essential modulator [K07210]
- 105541972: uncharacterized protein LOC105541972 [K08041; EC 4.6.1.1]
- 105534939: LOW QUALITY PROTEIN: calreticulin-like [K08057]
- CALR (105550058): calreticulin [K08057]
- CXCL8 (105531135): interleukin-8 isoform X1 [K10030]
- TLR2 (105531455): toll-like receptor 2 [K10159]
- TLR4 (105534560): toll-like receptor 4 isoform X1 [K10160]
- TLR9 (105544015): toll-like receptor 9 [K10161]
- TLR6 (105542140): toll-like receptor 6 [K10169]
- 105533563: uncharacterized protein LOC105533563 [K10785]
- 105546604: uncharacterized protein LOC105546604 [K10785]
- 105546662: uncharacterized protein LOC105546662 [K10785]
- 105546668: uncharacterized protein LOC105546668 [K10785]
- CCL5 (105553358): C-C motif chemokine 5 [K12499]
- NOS2 (105552048): nitric oxide synthase, inducible [K13241; EC 1.14.13.39]
- TGFB1 (105542552): transforming growth factor beta-1 [K13375]
- TGFB2 (105544786): transforming growth factor beta-2 isoform X1 [K13376]
- TGFB3 (105540815): transforming growth factor beta-3 [K13377]
- CCL2 (105530865): C-C motif chemokine 2 [K14624]
